MapMan bin: Lipid metabolism > lipid degradation > sphingolipid degradation > ceramidase activities > neutral ceramidase (NCER)
Species: Vanilla planifolia
Database: MapMan bin assignment (PLAZA 5.0)
Identifier: 5.7.5.2.1
Parent bin: Lipid metabolism > lipid degradation > sphingolipid degradation > ceramidase activities

Genes assigned to this bin (2):
- HPP92_012621
- HPP92_005478
